Peptidoglycan recycling in Xanthomonas pisi

Class: Cell wall biogenesis. Proteins placed by automatic annotation (unreviewed entries).

Member: anhydro-N-acetylmuramic acid kinase (EC 2.7.1.170). Genes: anmK (XpiCFBP4643_19245, A0A2S7CY33)
  1,6-anhydro-N-acetyl-beta-muramate + ATP + H2O = N-acetyl-D-muramate 6-phosphate + ADP + H(+) [RHEA:24952]
Member: UDP-N-acetylmuramate L-alanyl-gamma-D-glutamyl-meso-2,6-diaminoheptanedioate ligase (EC 6.3.2.45). Genes: mpl (XpiCFBP4643_20485, A0A2S7CVL9)
  UDP-N-acetyl-alpha-D-muramate + L-alanyl-gamma-D-glutamyl-meso-2,6-diaminopimelate + ATP = UDP-N-acetyl-alpha-D-muramoyl-L-alanyl-gamma-D-glutamyl-meso-2,6-diaminopimelate + ADP + phosphate + H(+) [RHEA:29563]
Other members. Genes: nagZ (XpiCFBP4643_04910, A0A2S7D6L8)
